Crown root development

Organism: Setaria italica
Source: Plant Reactome R-SIT-9030680

Inferred computationally, by protein orthology, from the curated rice pathway; names of forms and residue numbers follow that pathway's proteins.

Parent pathway: Root structure development

Steps (the source gives no order; links and order are inferred where one step's product is used by another):

(1) Expression of CRL6
Outputs: LOC101785187
Compartment: nucleoplasm
Next: step 2

(2) Expression of IAA6
Outputs: LOC101753133
Compartment: nucleoplasm
Activated by: LOC101785187

(3) Expression of FSM
Outputs: LOC101769514
Compartment: nucleoplasm

Genes (3): LOC101753133, LOC101769514, LOC101785187